A KEGG organism pathway
Organism: Chloroherpeton thalassium (Prokaryotes > Bacteria > Chlorobiota > Chloroherpeton)
Genes are placed on KEGG's reference pathway by orthology. The organism may not use every step.

Genes:
  Ctha_0008: glycoside hydrolase family 2 sugar binding [K01190; EC 3.2.1.23]

The pathway described above: Other glycan degradation - Chloroherpeton thalassium
KEGG pathway cts00511
Class: Metabolism > Glycan biosynthesis and metabolism
